Organism: Ruminococcus bromii. Proteins placed by automatic annotation (unreviewed entries).

Sub-pathway: L-isoleucine from 2-oxobutanoate
Step 1 of 4: acetolactate synthase (EC 2.2.1.6). Genes: ilvB_2 (RBATCC27255_01746, A0A2N0UIS6), ilvH (RBATCC27255_00722, A0A2N0UXT8), ilvB_1 (RBATCC27255_00721, A0A2N0UXU4)
  2 pyruvate + H(+) = (2S)-2-acetolactate + CO2 [RHEA:25249]
Step 2 of 4: ketol-acid reductoisomerase (NADP(+)) (EC 1.1.1.86); ketol-acid reductoisomerase [NAD(P)(+)] (EC 1.1.1.383). Genes: ilvC (RBATCC27255_00723, A0A2N0UXZ0)
  (2R)-2,3-dihydroxy-3-methylbutanoate + NADP(+) = (2S)-2-acetolactate + NADPH + H(+) [RHEA:22068]
  (2R,3R)-2,3-dihydroxy-3-methylpentanoate + NADP(+) = (S)-2-ethyl-2-hydroxy-3-oxobutanoate + NADPH + H(+) [RHEA:13493]
Step 3 of 4: dihydroxy-acid dehydratase (EC 4.2.1.9). Genes: ilvD (RBATCC27255_01930, A0A2N0UJA5)
  (2R,3R)-2,3-dihydroxy-3-methylpentanoate = (S)-3-methyl-2-oxopentanoate + H2O [RHEA:27694]
  (2R)-2,3-dihydroxy-3-methylbutanoate = 3-methyl-2-oxobutanoate + H2O [RHEA:24809]
Step 4 of 4: branched-chain-amino-acid transaminase (EC 2.6.1.42). Genes: ilvE (RBATCC27255_01346, A0A2N0UMX2)
  L-valine + 2-oxoglutarate = 3-methyl-2-oxobutanoate + L-glutamate [RHEA:24813]
  L-leucine + 2-oxoglutarate = 4-methyl-2-oxopentanoate + L-glutamate [RHEA:18321]
  L-isoleucine + 2-oxoglutarate = (S)-3-methyl-2-oxopentanoate + L-glutamate [RHEA:24801]

Pathway: L-isoleucine biosynthesis (amino-acid biosynthesis) in Ruminococcus bromii.
